Path2Models BMID000000142240: Lysine degradation
Organism: Ajellomyces capsulata (strain NAm1 / WU24)
17 reactions and 17 genes.
The model assigns no subsystems; reactions are grouped by the KEGG pathway of their KEGG reaction, so a group may be only a fragment of its pathway. Arrows are two-way because the pipeline did not curate directions.

reaction | equation | compartment | EC | gene rule | PMID
MNXR1863_i: (S)-3-Hydroxybutanoyl-CoA hydro-lyase | H2O + crotonoyl-CoA(4-) <=> (S)-3-hydroxybutanoyl-CoA(4-) | intracellular | 4.2.1.-, 4.2.1.116, 4.2.1.17, 4.2.1.55 | HCAG_08058 | -
MNXR2899_i: (S)-3-Hydroxybutanoyl-CoA:NAD+ oxidoreductase | H(+) + NADH(2-) + acetoacetyl-CoA(4-) <=> (S)-3-hydroxybutanoyl-CoA(4-) + NAD(+) | intracellular | 1.1.1.157, 1.1.1.211, 1.1.1.35 | HCAG_07725 | -
MNXR4761_i: N6-(L-1,3-Dicarboxypropyl)-L-lysine:NAD+ oxidoreductase (L-lysine-forming) | H2O + L-saccharopine + NAD(+) <=> H(+) + NADH(2-) + 2-oxoglutarate + L-lysinium(1+) | intracellular | 1.5.1.7 | HCAG_01145 | -
MNXR30562_i: L-2-aminoadipate:2-oxoglutarate aminotransferase | 2-oxoglutarate + L-2-aminoadipate <=> 2-oxoadipate(2-) + L-glutamate | intracellular | 2.6.1.39 | HCAG_04617 | -
MNXR48472_i: 2-Oxoadipate:lipoamde 2-oxidoreductase(decarboxylating and acceptor-succinylating) | 2 H(+) + 2-oxoadipate(2-) + Enzyme N6-(lipoyl)lysine <=> CO(2) + [Dihydrolipoyllysine-residue succinyltransferase] S-glutaryldihydrolipoyllysine | intracellular | 1.2.4.2 | HCAG_01535 | -
MNXR15077_i: Glutaryl-CoA:dihydrolipoamide S-succinyltransferase | dihydrolipoylprotein + glutaryl-CoA(5-) <=> CoA + [Dihydrolipoyllysine-residue succinyltransferase] S-glutaryldihydrolipoyllysine | intracellular | 2.3.1.61 | HCAG_03522 | -
MNXR58248_i: Glutaryl-CoA:(acceptor) 2,3-oxidoreductase (decarboxylating) | CO(2) + crotonoyl-CoA(4-) + a reduced electron-transfer flavoprotein <=> Electron-transferring flavoprotein + glutaryl-CoA(5-) | intracellular | 1.3.8.6, 1.3.99.7 | HCAG_07906 | -
MNXR32358_i: N6-(L-1,3-Dicarboxypropyl)-L-lysine:NADP+ oxidoreductase | H2O + L-saccharopine + NADP(+) <=> H(+) + allysine zwitterion + NADPH + L-glutamate | intracellular | 1.5.1.10, 1.5.1.9 | HCAG_01575 | -
MNXR321_i: L-2-Aminoadipate-6-semialdehyde:NAD+ 6-oxidoreductase | H2O + allysine zwitterion + NAD(+) <=> 2 H(+) + NADH(2-) + L-2-aminoadipate | intracellular | 1.2.1.-, 1.2.1.31 | HCAG_09107 | -
MNXR5503_i: L-2-Aminoadipate-6-semialdehyde:NADP+ 6-oxidoreductase | H2O + allysine zwitterion + NADP(+) <=> 2 H(+) + L-2-aminoadipate + NADPH | intracellular | 1.2.1.31 | HCAG_09107 | -
MNXR6959_i: 4-Trimethylammoniobutanal:NAD+ 1-oxidoreductase | H2O + NAD(+) + 4-trimethylammoniobutanal <=> 2 H(+) + NADH(2-) + 4-(trimethylammonio)butanoate | intracellular | 1.2.1.3, 1.2.1.47 | HCAG_08367 | -
MNXR32776_i: N6-(L-1,3-Dicarboxypropyl)-L-lysine:NAD+ oxidoreductase | H2O + L-saccharopine + NAD(+) <=> H(+) + NADH(2-) + allysine zwitterion + L-glutamate | intracellular | 1.5.1.9 | HCAG_01575 | -
MNXR4762_i: N6-(L-1,3-Dicarboxypropyl)-L-lysine:NADP+ oxidoreductase (L-lysine-forming) | H2O + L-saccharopine + NADP(+) <=> H(+) + 2-oxoglutarate + NADPH + L-lysinium(1+) | intracellular | 1.5.1.7, 1.5.1.8 | HCAG_01145 | -
MNXR341_i: Acetyl-CoA:acetyl-CoA C-acetyltransferase | CoA + acetoacetyl-CoA(4-) <=> 2 acetyl-CoA(4-) | intracellular | 2.3.1.16, 2.3.1.9 | HCAG_08621 | -
MNXR3350_i: S-adenosyl-L-methionine:cytochrome-c-L-lysine N6-methyltransferase | S-adenosyl-L-homocysteine + Protein N6,N6,N6-trimethyl-L-lysine <=> S-adenosyl-L-methionine + protein N6,N6-dimethyl-L-lysine | intracellular | 2.1.1.43, 2.1.1.59, 2.1.1.60 | HCAG_01200 or HCAG_01813 or HCAG_02616 or HCAG_02944 or HCAG_04084 or HCAG_07358 | -
MNXR59727_i: S-adenosyl-L-methionine:cytochrome-c-L-lysine N6-methyltransferase | S-adenosyl-L-homocysteine + protein N6,N6-dimethyl-L-lysine <=> S-adenosyl-L-methionine + Protein N6-methyl-L-lysine | intracellular | 2.1.1.43, 2.1.1.59, 2.1.1.60 | HCAG_01200 or HCAG_01813 or HCAG_02616 or HCAG_02944 or HCAG_04084 or HCAG_07358 | -
MNXR59554_i: R03875 | H(+) + S-adenosyl-L-homocysteine + Protein N6-methyl-L-lysine <=> S-adenosyl-L-methionine + Protein lysine | intracellular | 2.1.1.43, 2.1.1.59, 2.1.1.60 | HCAG_01200 or HCAG_01813 or HCAG_02616 or HCAG_02944 or HCAG_04084 or HCAG_07358 | -